Organism: Zostera marina
Source: MapMan bin assignment (PLAZA 5.0)

Genes assigned to this bin (1):
- Zosma06g14310

MapMan bin: Multi-process regulation > TOR (Target Of Rapamycin) signalling > TOR kinase substrates > TOR-dependent ribosomal protein S6 kinase (S6K)
Identifier: 27.10.2.1
Parent bin: Multi-process regulation > TOR (Target Of Rapamycin) signalling > TOR kinase substrates
